Flp/Tad pili in Cellvibrio japonicus Ueda107

Genome GCF_000019225.1 (Gammaproteobacteria); 1 of 12 orthologous groups present.

- TadD, Flp/Tad pilus assembly pilotin TadD, contains TPR repeats (COG5010): CJA_RS03165 (WP_012486324.1, 608 aa), CJA_RS05165 (WP_012486700.1, 476 aa), CJA_RS15980 (WP_012488893.1, 244 aa)
Not found in this genome: CpaA (COG4960), CpaB (COG3745), CpaC (COG4964), CpaE (COG4963), CpaF (COG4962), Flp (COG3847), RcpB (COG6008), TadB (COG4965), TadC (COG2064), TadE (COG4961), TadF (COG6007)
